Selenocysteinyl-tRNA(Sec) biosynthesis in Asaccharospora irregularis DSM 2635

Class: Aminoacyl-tRNA biosynthesis. Proteins placed by automatic annotation (unreviewed entries).

Sub-pathway: L-seryl-tRNA(Sec) from L-serine and tRNA(Sec)
Step 1 of 1: serine--tRNA ligase (EC 6.1.1.11). Genes: serS (SAMN04488530_1526, A0A1M5T4Z4)
  tRNA(Sec) + L-serine + ATP = L-seryl-tRNA(Sec) + AMP + diphosphate + H(+) [RHEA:42580]
  tRNA(Ser) + L-serine + ATP = L-seryl-tRNA(Ser) + AMP + diphosphate + H(+) [RHEA:12292]

Sub-pathway: selenocysteinyl-tRNA(Sec) from L-seryl-tRNA(Sec) (bacterial route)
Step 1 of 1: L-seryl-tRNA(Sec) selenium transferase (EC 2.9.1.1). Genes: selA (SAMN04488530_10616, A0A1M5M2V7)
  L-seryl-tRNA(Sec) + selenophosphate + H(+) = L-selenocysteinyl-tRNA(Sec) + phosphate [RHEA:22728]
